A KEGG organism pathway
Organism: Demequina capsici (Prokaryotes > Bacteria > Actinomycetota > Demequina)
Derived from the reference map by orthology, which does not show that the pathway is active here.

Interactions and regulation (reference wiring, genes placed by orthology):
* RN607_02800 [luxS] is linked to R-THMF (relation type not given).

Genes:
* RN607_02800: S-ribosylhomocysteine lyase [K07173; EC 4.4.1.21]
* RN607_07580: anthranilate synthase component I [K01657; EC 4.1.3.27]
* RN607_06140: 3-deoxy-7-phosphoheptulonate synthase class II [K01626; EC 2.5.1.54]
* RN607_07105: glutamate decarboxylase [K01580; EC 4.1.1.15]
* RN607_07510: ABC transporter substrate-binding protein [K01999]
* RN607_13770: ABC transporter substrate-binding protein [K01999]
* RN607_13755: branched-chain amino acid ABC transporter permease [K01997]
* RN607_07495: branched-chain amino acid ABC transporter permease [K01998]
* RN607_07500: ABC transporter ATP-binding protein [K01995]
* RN607_13765: ABC transporter ATP-binding protein [K01995]
* RN607_07505: ABC transporter ATP-binding protein [K01996]
* RN607_13760: ABC transporter ATP-binding protein [K01996]
* RN607_05770: AMP-dependent synthetase/ligase [K01897; EC 6.2.1.3]
* RN607_06120: AMP-dependent synthetase/ligase [K01897; EC 6.2.1.3]
* RN607_07025: AMP-binding protein [K01897; EC 6.2.1.3]
* RN607_09765: long-chain fatty acid--CoA ligase [K01897; EC 6.2.1.3]
* RN607_13005: Crp/Fnr family transcriptional regulator [K10914]
* ribA (RN607_05835): (GenBank) GTP cyclohydrolase II [K01497; EC 3.5.4.25]
* ribD (RN607_06735): (GenBank) bifunctional diaminohydroxyphosphoribosylaminopyrimidine deaminase/5-amino-6-(5-phosphoribosylamino)uracil reductase RibD [K11752; EC 3.5.4.26, 1.1.1.193]
* RN607_03030: ABC transporter substrate-binding protein [K15580]
* RN607_03035: ABC transporter permease [K15581]
* RN607_03040: ABC transporter permease [K15582]
* RN607_03045: ABC transporter ATP-binding protein [K10823]
* RN607_00465: ABC transporter substrate-binding protein [K02035]
* RN607_01600: ABC transporter substrate-binding protein [K02035]
* RN607_08980: ABC transporter substrate-binding protein [K02035]
* RN607_10425: ABC transporter substrate-binding protein [K02035]
* RN607_00470: ABC transporter permease [K02033]
* RN607_01605: ABC transporter permease [K02033]
* RN607_08975: ABC transporter permease [K02033]
* RN607_10420: ABC transporter permease [K02033]
* RN607_00475: dipeptide/oligopeptide/nickel ABC transporter permease/ATP-binding protein [K02031]
* RN607_01610: ABC transporter permease [K02034]
* RN607_08970: ABC transporter permease [K02034]
* RN607_10415: dipeptide/oligopeptide/nickel ABC transporter permease/ATP-binding protein [K02031]
* RN607_01615: ABC transporter ATP-binding protein [K02031]
* RN607_08965: ABC transporter ATP-binding protein [K02031]
* yidC (RN607_14095): (GenBank) membrane protein insertase YidC [K03217]
* secE (RN607_12090): (GenBank) preprotein translocase subunit SecE [K03073]
* secG (RN607_07405): (GenBank) preprotein translocase subunit SecG [K03075]
* secY (RN607_11745): (GenBank) preprotein translocase subunit SecY [K03076]
* secA (RN607_10915): (GenBank) preprotein translocase subunit SecA [K03070; EC 7.4.2.8]
* ftsY (RN607_08945): (GenBank) signal recognition particle-docking protein FtsY [K03110]
* ffh (RN607_08925): (GenBank) signal recognition particle protein [K03106; EC 3.6.5.4]

Name of this pathway: Quorum sensing - Demequina capsici
KEGG pathway dcp02024
Class: Cellular Processes > Cellular community - prokaryotes
